Tetrahydrobiopterin biosynthesis in Helopsaltes ochotensis

Class: Cofactor biosynthesis. Proteins placed by automatic annotation (unreviewed entries).

Other members. Genes: Pts (LOCOCH_R13037, A0A7L1S8S0)
